Organism: Yoonia maricola. Proteins placed by automatic annotation (unreviewed entries).

Sub-pathway: betaine aldehyde from choline (cytochrome c reductase route)
Step 1 of 1: choline dehydrogenase (EC 1.1.99.1). Genes: BC777_1403 (A0A2M8WNP5)
  choline + A = betaine aldehyde + AH2 [RHEA:17433]

Not placed at a step:
Other members. Genes: betI (BC777_1405, A0A2M8WNP1)

Pathway: betaine biosynthesis via choline pathway (amine and polyamine biosynthesis) in Yoonia maricola.
